Pathway: Biotin metabolism - Rubrivivax benzoatilyticus
KEGG pathway rbn00780
Organism: Rubrivivax benzoatilyticus (Prokaryotes > Bacteria > Betaproteobacteria > Rubrivivax)
Projected from a reference pathway through KEGG orthologs, so not all of it need apply to this organism.
Class: Metabolism > Metabolism of cofactors and vitamins

## Pimeloyl-ACP biosynthesis, BioC-BioH pathway, malonyl-ACP => pimeloyl-ACP (module M00572, partly present)
1) Malonyl-[acyl-carrier protein] => Malonyl-[acp] methyl ester. S-Adenosyl-L-methionine + Malonyl-[acyl-carrier protein] <=> S-Adenosyl-L-homocysteine + Malonyl-[acp] methyl ester (R09543, EC 2.1.1.197). Catalysed by malonyl-CoA O-methyltransferase: RBXJA2T_00110.
2) Malonyl-[acp] methyl ester => 3-Ketoglutaryl-[acp] methyl ester. Malonyl-[acp] methyl ester + Malonyl-[acyl-carrier protein] <=> 3-Ketoglutaryl-[acp] methyl ester + CO2 + Acyl-carrier protein (R10115, EC 2.3.1.179). Catalysed by 3-oxoacyl-[acyl-carrier-protein] synthase II: RBXJA2T_06415.
3) 3-Ketoglutaryl-[acp] methyl ester => 3-Hydroxyglutaryl-[acp] methyl ester. 3-Ketoglutaryl-[acp] methyl ester + NADPH + H+ <=> 3-Hydroxyglutaryl-[acp] methyl ester + NADP+ (R10116, EC 1.1.1.100). Catalysed by 3-oxoacyl-[acyl-carrier protein] reductase: RBXJA2T_00310, RBXJA2T_02030, RBXJA2T_06425, RBXJA2T_12152, RBXJA2T_13724, RBXJA2T_13739.
4) 3-Hydroxyglutaryl-[acp] methyl ester => Enoylglutaryl-[acp] methyl ester. 3-Hydroxyglutaryl-[acp] methyl ester <=> Enoylglutaryl-[acp] methyl ester + H2O (R10117, EC 4.2.1.59). Catalysed by 3-hydroxyacyl-[acyl-carrier-protein] dehydratase: RBXJA2T_18056.
5) Enoylglutaryl-[acp] methyl ester => Glutaryl-[acp] methyl ester. Enoylglutaryl-[acp] methyl ester + NADPH + H+ <=> Glutaryl-[acp] methyl ester + NADP+ (R10118, EC 1.3.1.10). Catalysed by enoyl-[acyl-carrier protein] reductase I: RBXJA2T_19306.
6) Glutaryl-[acp] methyl ester => 3-Ketopimeloyl-[acp] methyl ester. Glutaryl-[acp] methyl ester + Malonyl-[acyl-carrier protein] <=> 3-Ketopimeloyl-[acp] methyl ester + CO2 + Acyl-carrier protein (R10119, EC 2.3.1.179). Catalysed by 3-oxoacyl-[acyl-carrier-protein] synthase II: RBXJA2T_06415.
7) 3-Ketopimeloyl-[acp] methyl ester => 3-Hydroxypimeloyl-[acp] methyl ester. 3-Ketopimeloyl-[acp] methyl ester + NADPH + H+ <=> 3-Hydroxypimeloyl-[acp] methyl ester + NADP+ (R10120, EC 1.1.1.100). Catalysed by 3-oxoacyl-[acyl-carrier protein] reductase: RBXJA2T_00310, RBXJA2T_02030, RBXJA2T_06425, RBXJA2T_12152, RBXJA2T_13724, RBXJA2T_13739.
8) 3-Hydroxypimeloyl-[acp] methyl ester => Enoylpimeloyl-[acp] methyl ester. 3-Hydroxypimeloyl-[acp] methyl ester <=> Enoylpimeloyl-[acp] methyl ester + H2O (R10121, EC 4.2.1.59). Catalysed by 3-hydroxyacyl-[acyl-carrier-protein] dehydratase: RBXJA2T_18056.
9) Enoylpimeloyl-[acp] methyl ester => Pimeloyl-[acyl-carrier protein] methyl ester. Enoylpimeloyl-[acp] methyl ester + NADPH + H+ <=> Pimeloyl-[acyl-carrier protein] methyl ester + NADP+ (R10122, EC 1.3.1.10). Catalysed by enoyl-[acyl-carrier protein] reductase I: RBXJA2T_19306.
10) Pimeloyl-[acyl-carrier protein] methyl ester => Pimeloyl-[acyl-carrier protein]. Reaction R09725. No gene is listed for this step.

## Further reactions
* Dethiobiotin => Biotin. Dethiobiotin + Sulfur donor + 2 S-Adenosyl-L-methionine + 2 e- + 2 H+ <=> Biotin + 2 L-Methionine + 2 5'-Deoxyadenosine (R01078, EC 2.8.1.6). Catalysed by biotin synthase: RBXJA2T_03396.
* Biotin => Biotinyl-5'-AMP. ATP + Biotin <=> Diphosphate + Biotinyl-5'-AMP (R01074, EC 6.3.4.15). Catalysed by BirA family transcriptional regulator, biotin operon repressor / biotin---[acetyl-CoA-carboxylase] ligase: RBXJA2T_02637.
* Biotinyl-5'-AMP => Holo-[carboxylase]. Biotinyl-5'-AMP + Apo-[carboxylase] <=> AMP + Holo-[carboxylase] (R05145, EC 6.3.4.15). Catalysed by BirA family transcriptional regulator, biotin operon repressor / biotin---[acetyl-CoA-carboxylase] ligase: RBXJA2T_02637.
